MapMan bin: RNA processing > organelle machinery > RNA modification > C-to-U RNA editing > PPR-type RNA editing factor activities > RNA editing factor (MEF14)
Species: Arabidopsis thaliana
Database: MapMan bin assignment (PLAZA 5.0)
Identifier: 16.11.3.3.4.12
Parent bin: RNA processing > organelle machinery > RNA modification > C-to-U RNA editing > PPR-type RNA editing factor activities

Genes assigned to this bin (2):
- AT1G12850 (Phosphoglycerate mutase family protein)
- MEF14 (Phosphoglycerate mutase family protein)
